MapMan bin: Protein modification > phosphorylation > TKL protein kinase superfamily > RLCK-VII receptor-like protein kinase families > receptor-like protein kinase (RLCK-VIIb)
Species: Cucumis sativus
Database: MapMan bin assignment (MapMan store resource 536)
Identifier: 18.4.1.37.2
Parent bin: Protein modification > phosphorylation > TKL protein kinase superfamily > RLCK-VII receptor-like protein kinase families

Genes assigned to this bin (1):
- csav3_3g043420
